Organism: Peteryoungia desertarenae ADMK78, genome GCF_005860795.2 (Alphaproteobacteria); 6 of 8 orthologous groups of one pathway present.

- PlsC, 1-acyl-sn-glycerol-3-phosphate acyltransferase (COG0204; EC 2.3.1.51): FE840_RS02925 (WP_138287324.1, 261 aa), FE840_RS06445 (WP_138285659.1, 269 aa)
  a 1-acyl-sn-glycero-3-phosphate + an acyl-CoA = a 1,2-diacyl-sn-glycero-3-phosphate + CoA
- CdsA, CDP-diglyceride synthetase (COG0575; EC 2.7.7.41): FE840_RS12845 (WP_171033781.1, 277 aa)
  a 1,2-diacyl-sn-glycero-3-phosphate + CTP + H(+) = a CDP-1,2-diacyl-sn-glycerol + diphosphate
- Cls, Phosphatidylserine/phosphatidylglycerophosphate/cardiolipin synthase (COG1502; EC 2.7.8.8): FE840_RS15505 (WP_138286383.1, 482 aa)
  a CDP-1,2-diacyl-sn-glycerol + L-serine = a 1,2-diacyl-sn-glycero-3-phospho-L-serine + CMP + H(+)
- Psd, Phosphatidylserine decarboxylase (COG0688; EC 4.1.1.65): FE840_RS10695 (WP_138288078.1, 232 aa)
  a 1,2-diacyl-sn-glycero-3-phospho-L-serine + H(+) = a 1,2-diacyl-sn-glycero-3-phosphoethanolamine + CO2
- PgsA, Phosphatidylglycerophosphate synthase (COG0558; EC 2.7.8.5): FE840_RS04905 (WP_138285931.1, 201 aa), FE840_RS10980 (WP_138289043.1, 193 aa), FE840_RS18625 (WP_138289328.1, 256 aa)
  a CDP-1,2-diacyl-sn-glycerol + sn-glycerol 3-phosphate = a 1,2-diacyl-sn-glycero-3-phospho-(1'-sn-glycero-3'-phosphate) + CMP + H(+)
- PgpB, Membrane-associated phospholipid phosphatase (COG0671; EC 3.1.3.27): FE840_RS17560 (WP_138287539.1, 234 aa)
  a 1,2-diacyl-sn-glycero-3-phospho-(1'-sn-glycero-3'-phosphate) + H2O = a 1,2-diacyl-sn-glycero-3-phospho-(1'-sn-glycerol) + phosphate
Not found in this genome: PlsB (COG2937), PgpA (COG1267)

Pathway or system: Phospholipid biosynthesis.
